5-phospho-alpha-D-ribose 1-diphosphate biosynthesis in Actinomycetospora succinea

Class: Metabolic intermediate biosynthesis. Proteins placed by automatic annotation (unreviewed entries).

Sub-pathway: 5-phospho-alpha-D-ribose 1-diphosphate from D-ribose 5-phosphate (route I)
Step 1 of 1: ribose-phosphate diphosphokinase (EC 2.7.6.1). Genes: prs (EV188_111175, A0A4R6UZ80)
  D-ribose 5-phosphate + ATP = 5-phospho-alpha-D-ribose 1-diphosphate + AMP + H(+) [RHEA:15609]
